A KEGG organism pathway
Organism: Psychrosphaera ytuae (Prokaryotes > Bacteria > other Gammaproteobacteria > Psychrosphaera)
Projected from a reference pathway through KEGG orthologs, so not all of it need apply to this organism.

[Genes]
* rnc (J1N51_06690): ribonuclease III [K03685; EC 3.1.26.3]
* orn (J1N51_07795): oligoribonuclease [K13288; EC 3.1.-.-]

This pathway is Ribosome biogenesis in eukaryotes - Psychrosphaera ytuae.
KEGG pathway psym03008
Class: Genetic Information Processing > Translation
